A KEGG organism pathway
Organism: Pseudoalteromonas maricaloris DSM 15914 (Prokaryotes > Bacteria > other Gammaproteobacteria > Pseudoalteromonas)
The steps and any description are KEGG's general ones. This genome's genes are matched to them by orthology.

Genes:
* mfd (R5H13_09770): transcription-repair coupling factor [K03723; EC 5.6.2.4]
* uvrA (R5H13_17355): excinuclease ABC subunit UvrA [K03701]
* uvrB (R5H13_03960): excinuclease ABC subunit UvrB [K03702]
* uvrC (R5H13_07505): excinuclease ABC subunit UvrC [K03703]
* uvrD (R5H13_00880): DNA helicase II [K03657; EC 5.6.2.4]
* polA (R5H13_01365): DNA polymerase I [K02335; EC 2.7.7.7]
* ligA (R5H13_15610): NAD-dependent DNA ligase LigA [K01972; EC 6.5.1.2]

Name of this pathway: Nucleotide excision repair - Pseudoalteromonas maricaloris DSM 15914
KEGG pathway pmaz03420
Class: Genetic Information Processing > Replication and repair
